1,4-dihydroxy-2-naphthoate biosynthesis in Acerihabitans arboris

Class: Quinol/quinone metabolism. Proteins placed by automatic annotation (unreviewed entries).

Sub-pathway: 1,4-dihydroxy-2-naphthoate from chorismate
Step 2 of 7: 2-succinyl-5-enolpyruvyl-6-hydroxy-3-cyclohexene-1-carboxylic-acid synthase (EC 2.2.1.9). Genes: menD (GRH90_21300, A0A845SPJ0)
  isochorismate + 2-oxoglutarate + H(+) = 5-enolpyruvoyl-6-hydroxy-2-succinyl-cyclohex-3-ene-1-carboxylate + CO2 [RHEA:25593]
Step 3 of 7: 2-succinyl-6-hydroxy-2,4-cyclohexadiene-1-carboxylate synthase (EC 4.2.99.20). Genes: menH (GRH90_21295, A0A845SRW5)
  5-enolpyruvoyl-6-hydroxy-2-succinyl-cyclohex-3-ene-1-carboxylate = (1R,6R)-6-hydroxy-2-succinyl-cyclohexa-2,4-diene-1-carboxylate + pyruvate [RHEA:25597]
Step 4 of 7: o-succinylbenzoate synthase (EC 4.2.1.113). Genes: menC (GRH90_21285, A0A845SMP3)
  (1R,6R)-6-hydroxy-2-succinyl-cyclohexa-2,4-diene-1-carboxylate = 2-succinylbenzoate + H2O [RHEA:10196]
Step 6 of 7: 1,4-dihydroxy-2-naphthoyl-CoA synthase (EC 4.1.3.36). Genes: menB (GRH90_21290, A0A845SK36)
  2-succinylbenzoyl-CoA + H(+) = 1,4-dihydroxy-2-naphthoyl-CoA + H2O [RHEA:26562]
